L-threonine biosynthesis in Salinicola corii

Class: Amino-acid biosynthesis. Proteins placed by automatic annotation (unreviewed entries).

Sub-pathway: L-threonine from L-aspartate
Step 1 of 5: aspartate kinase (EC 2.7.2.4). Genes: F0A16_06470 (A0A640WHR8)
  L-aspartate + ATP = 4-phospho-L-aspartate + ADP [RHEA:23776]
Step 2 of 5: aspartate-semialdehyde dehydrogenase (EC 1.2.1.11). Genes: asd (F0A16_15580, A0A640WA13)
  L-aspartate 4-semialdehyde + phosphate + NADP(+) = 4-phospho-L-aspartate + NADPH + H(+) [RHEA:24284]
Step 3 of 5: homoserine dehydrogenase (EC 1.1.1.3). Genes: F0A16_05650 (A0A640WHE5)
  L-homoserine + NAD(+) = L-aspartate 4-semialdehyde + NADH + H(+) [RHEA:15757]
Step 4 of 5: homoserine kinase (EC 2.7.1.39). Genes: thrB (F0A16_04275, A0A640WGQ6)
  L-homoserine + ATP = O-phospho-L-homoserine + ADP + H(+) [RHEA:13985]
Step 5 of 5: threonine synthase (EC 4.2.3.1). Genes: F0A16_05655 (A0A640WHE3)
  O-phospho-L-homoserine + H2O = L-threonine + phosphate [RHEA:10840]
